Glycerophospholipid metabolism in Novosphingobium guangzhouense

Class: Membrane lipid metabolism. Proteins placed by automatic annotation (unreviewed entries).

Member: glycerol-3-phosphate dehydrogenase [NAD(P)(+)] (EC 1.1.1.94); glycerol-3-phosphate dehydrogenase (NAD(+)) (EC 1.1.1.8). Genes: gpsA (A8V01_21120, A0A2K2FZQ4)
  sn-glycerol 3-phosphate + NAD(+) = dihydroxyacetone phosphate + NADH + H(+) [RHEA:11092]
  sn-glycerol 3-phosphate + NADP(+) = dihydroxyacetone phosphate + NADPH + H(+) [RHEA:11096]
